A KEGG organism pathway
Organism: Panacibacter ginsenosidivorans (Prokaryotes > Bacteria > Bacteroidota > Panacibacter)
The steps and any description are KEGG's general ones. This genome's genes are matched to them by orthology.

## Reaction sequence 1
(1) Pyruvate + Thiamin diphosphate => 2-(alpha-Hydroxyethyl)thiamine diphosphate. Pyruvate + Thiamin diphosphate <=> 2-(alpha-Hydroxyethyl)thiamine diphosphate + CO2 (R00014, EC 1.2.4.1). Catalysed by pyruvate dehydrogenase E1 component subunit alpha: pdhA (FRZ67_00735), pdhA (FRZ67_02645); pyruvate dehydrogenase E1 component subunit beta: FRZ67_02665, FRZ67_16675.
(2) 2-(alpha-Hydroxyethyl)thiamine diphosphate + Enzyme N6-(lipoyl)lysine <=> [Dihydrolipoyllysine-residue acetyltransferase] S-acetyldihydrolipoyllysine + Thiamin diphosphate (R03270, EC 1.2.4.1). Catalysed by pyruvate dehydrogenase E1 component subunit alpha: pdhA; pyruvate dehydrogenase E1 component subunit beta: FRZ67_02665, FRZ67_16675.
(3) [Dihydrolipoyllysine-residue acetyltransferase] S-acetyldihydrolipoyllysine => Acetyl-CoA + Enzyme N6-(dihydrolipoyl)lysine. Acetyl-CoA + Enzyme N6-(dihydrolipoyl)lysine <=> CoA + [Dihydrolipoyllysine-residue acetyltransferase] S-acetyldihydrolipoyllysine (R02569, EC 2.3.1.12). Catalysed by pyruvate dehydrogenase E2 component (dihydrolipoyllysine-residue acetyltransferase): FRZ67_02670, FRZ67_11915.
- Alternative to steps 1-3: Pyruvate => Acetyl-CoA. Pyruvate + CoA + NAD+ <=> Acetyl-CoA + CO2 + NADH + H+ (R00209, EC 1.2.1.104). Catalysed by pyruvate dehydrogenase E1 component subunit alpha: pdhA; pyruvate dehydrogenase E1 component subunit beta: FRZ67_02665, FRZ67_16675; dihydrolipoyl dehydrogenase: lpdA (FRZ67_02275); pyruvate dehydrogenase E2 component (dihydrolipoyllysine-residue acetyltransferase): FRZ67_02670, FRZ67_11915.
(4) Enzyme N6-(dihydrolipoyl)lysine <=> Enzyme N6-(lipoyl)lysine. Enzyme N6-(dihydrolipoyl)lysine + NAD+ <=> Enzyme N6-(lipoyl)lysine + NADH + H+ (R07618, EC 1.8.1.4). Catalysed by dihydrolipoyl dehydrogenase: lpdA.

## Reaction sequence 2
(1) Octanoyl-[acp] => [Lipoyl-carrier protein E2]-N6-octanoyl-L-lysine. Octanoyl-[acp] + Lipoyl-carrier protein E2 <=> [Lipoyl-carrier protein E2]-N6-octanoyl-L-lysine + Acyl-carrier protein (R12427, EC 2.3.1.181). Catalysed by lipoyl(octanoyl) transferase: lipB (FRZ67_07095).
(2) [Lipoyl-carrier protein E2]-N6-octanoyl-L-lysine => Enzyme N6-(dihydrolipoyl)lysine. [Lipoyl-carrier protein E2]-N6-octanoyl-L-lysine + [Fe-S] cluster scaffold protein carrying a [4Fe-4S]2+ cluster + 2 S-Adenosyl-L-methionine + 2 Reduced [2Fe-2S] ferredoxin + 8 H+ <=> Enzyme N6-(dihydrolipoyl)lysine + [Fe-S] cluster scaffold protein + 2 Hydrogen sulfide + 4 Fe2+ + 2 L-Methionine + 2 5'-Deoxyadenosine + 2 Oxidized [2Fe-2S] ferredoxin (R12423, EC 2.8.1.8). Catalysed by lipoyl synthase: lipA (FRZ67_02345).
(3) From the substrate of step 1: Octanoyl-[acp] => [Glycine cleavage system H]-N6-octanoyl-L-lysine. Octanoyl-[acp] + Glycine cleavage system H <=> [Glycine cleavage system H]-N6-octanoyl-L-lysine + Acyl-carrier protein (R12428, EC 2.3.1.181). Catalysed by lipoyl(octanoyl) transferase: lipB.
(4) [Glycine cleavage system H]-N6-octanoyl-L-lysine => Dihydrolipoylprotein. [Glycine cleavage system H]-N6-octanoyl-L-lysine + [Fe-S] cluster scaffold protein carrying a [4Fe-4S]2+ cluster + 2 S-Adenosyl-L-methionine + 2 Reduced [2Fe-2S] ferredoxin + 8 H+ <=> Dihydrolipoylprotein + [Fe-S] cluster scaffold protein + 2 Hydrogen sulfide + 4 Fe2+ + 2 L-Methionine + 2 5'-Deoxyadenosine + 2 Oxidized [2Fe-2S] ferredoxin (R12424, EC 2.8.1.8). Catalysed by lipoyl synthase: lipA.

## Reaction sequence 3
(1) Glycine + Lipoylprotein <=> [Protein]-S8-aminomethyldihydrolipoyllysine + CO2 (R03425, EC 1.4.4.2). Catalysed by glycine cleavage system P protein (glycine dehydrogenase): gcvP (FRZ67_07995).
(2) [Protein]-S8-aminomethyldihydrolipoyllysine + Tetrahydrofolate <=> Dihydrolipoylprotein + 5,10-Methylenetetrahydrofolate + Ammonia (R04125, EC 2.1.2.10). Catalysed by glycine cleavage system T protein (aminomethyltransferase): gcvT (FRZ67_09580).
(3) Dihydrolipoylprotein <=> Lipoylprotein. Dihydrolipoylprotein + NAD+ <=> Lipoylprotein + NADH + H+ (R03815, EC 1.8.1.4). Catalysed by dihydrolipoyl dehydrogenase: lpdA.
(4) From the substrate of step 2: Glycine + Tetrahydrofolate => Ammonia + 5,10-Methylenetetrahydrofolate. Glycine + Tetrahydrofolate + NAD+ <=> 5,10-Methylenetetrahydrofolate + Ammonia + CO2 + NADH + H+ (R01221, EC 1.4.1.27). Catalysed by glycine cleavage system P protein (glycine dehydrogenase): gcvP; dihydrolipoyl dehydrogenase: lpdA; glycine cleavage system T protein (aminomethyltransferase): gcvT; glycine cleavage system H protein: gcvH (FRZ67_10730), FRZ67_09135.

## Further reactions
- 2-Oxoglutarate + Thiamin diphosphate => 3-Carboxy-1-hydroxypropyl-ThPP. 2-Oxoglutarate + Thiamin diphosphate <=> 3-Carboxy-1-hydroxypropyl-ThPP + CO2 (R00621, EC 1.2.4.2). Catalysed by 2-oxoglutarate dehydrogenase E1 component: FRZ67_21770.
- 3-Carboxy-1-hydroxypropyl-ThPP + Enzyme N6-(lipoyl)lysine <=> [Dihydrolipoyllysine-residue succinyltransferase] S-succinyldihydrolipoyllysine + Thiamin diphosphate (R03316, EC 1.2.4.2). Catalysed by 2-oxoglutarate dehydrogenase E1 component: FRZ67_21770.
- Links Thiamin diphosphate + 3-Methyl-2-oxobutanoic acid and 2-Methyl-1-hydroxypropyl-ThPP. 3-Methyl-2-oxobutanoic acid + Thiamin diphosphate <=> 2-Methyl-1-hydroxypropyl-ThPP + CO2 (R07599, EC 1.2.4.4). Catalysed by 2-oxoisovalerate dehydrogenase E1 component: FRZ67_09980, FRZ67_00475.
- Links 2-Methyl-1-hydroxypropyl-ThPP + Enzyme N6-(lipoyl)lysine and Thiamin diphosphate + [Dihydrolipoyllysine-residue (2-methylpropanoyl)transferase] S-(2-methylpropanoyl)dihydrolipoyllysine. 2-Methyl-1-hydroxypropyl-ThPP + Enzyme N6-(lipoyl)lysine <=> [Dihydrolipoyllysine-residue (2-methylpropanoyl)transferase] S-(2-methylpropanoyl)dihydrolipoyllysine + Thiamin diphosphate (R07600, EC 1.2.4.4). Catalysed by 2-oxoisovalerate dehydrogenase E1 component: FRZ67_09980, FRZ67_00475.
- Links Thiamin diphosphate + 4-Methyl-2-oxopentanoate and 3-Methyl-1-hydroxybutyl-ThPP. 4-Methyl-2-oxopentanoate + Thiamin diphosphate <=> 3-Methyl-1-hydroxybutyl-ThPP + CO2 (R07601, EC 1.2.4.4). Catalysed by 2-oxoisovalerate dehydrogenase E1 component: FRZ67_09980, FRZ67_00475.
- Links 3-Methyl-1-hydroxybutyl-ThPP + Enzyme N6-(lipoyl)lysine and Thiamin diphosphate + [Dihydrolipoyllysine-residue (2-methylpropanoyl)transferase] S-(3-methylbutanoyl)dihydrolipoyllysine. 3-Methyl-1-hydroxybutyl-ThPP + Enzyme N6-(lipoyl)lysine <=> [Dihydrolipoyllysine-residue (2-methylpropanoyl)transferase] S-(3-methylbutanoyl)dihydrolipoyllysine + Thiamin diphosphate (R07602, EC 1.2.4.4). Catalysed by 2-oxoisovalerate dehydrogenase E1 component: FRZ67_09980, FRZ67_00475.
- Links Thiamin diphosphate + (S)-3-Methyl-2-oxopentanoic acid and 2-Methyl-1-hydroxybutyl-ThPP. (S)-3-Methyl-2-oxopentanoic acid + Thiamin diphosphate <=> 2-Methyl-1-hydroxybutyl-ThPP + CO2 (R07603, EC 1.2.4.4). Catalysed by 2-oxoisovalerate dehydrogenase E1 component: FRZ67_09980, FRZ67_00475.
- Links 2-Methyl-1-hydroxybutyl-ThPP + Enzyme N6-(lipoyl)lysine and Thiamin diphosphate + [Dihydrolipoyllysine-residue (2-methylpropanoyl)transferase] S-(2-methylbutanoyl)dihydrolipoyllysine. 2-Methyl-1-hydroxybutyl-ThPP + Enzyme N6-(lipoyl)lysine <=> [Dihydrolipoyllysine-residue (2-methylpropanoyl)transferase] S-(2-methylbutanoyl)dihydrolipoyllysine + Thiamin diphosphate (R07604, EC 1.2.4.4). Catalysed by 2-oxoisovalerate dehydrogenase E1 component: FRZ67_09980, FRZ67_00475.
- [Dihydrolipoyllysine-residue succinyltransferase] S-glutaryldihydrolipoyllysine => Enzyme N6-(dihydrolipoyl)lysine + Glutaryl-CoA. Glutaryl-CoA + Enzyme N6-(dihydrolipoyl)lysine <=> CoA + [Dihydrolipoyllysine-residue succinyltransferase] S-glutaryldihydrolipoyllysine (R02571, EC 2.3.1.61). Catalysed by 2-oxoglutarate dehydrogenase E2 component (dihydrolipoamide succinyltransferase): FRZ67_22670, odhB (FRZ67_15640).
- [Dihydrolipoyllysine-residue succinyltransferase] S-succinyldihydrolipoyllysine => Succinyl-CoA + Enzyme N6-(dihydrolipoyl)lysine. Succinyl-CoA + Enzyme N6-(dihydrolipoyl)lysine <=> CoA + [Dihydrolipoyllysine-residue succinyltransferase] S-succinyldihydrolipoyllysine (R02570, EC 2.3.1.61). Catalysed by 2-oxoglutarate dehydrogenase E2 component (dihydrolipoamide succinyltransferase): FRZ67_22670, odhB.

Name of this pathway: Lipoic acid metabolism - Panacibacter ginsenosidivorans
KEGG pathway pgin00785
Class: Metabolism > Metabolism of cofactors and vitamins

## Modules complete in this genome
- Glycine cleavage system (M00621)
- Pyruvate oxidation, pyruvate => acetyl-CoA (M00307)
- Lipoic acid biosynthesis, plants and bacteria, octanoyl-ACP => dihydrolipoyl-E2/H (M00881)
